L-isoleucine biosynthesis in Amnibacterium setariae

Class: Amino-acid biosynthesis. Proteins placed by automatic annotation (unreviewed entries).

Sub-pathway: L-isoleucine from 2-oxobutanoate
Step 1 of 4: acetolactate synthase (EC 2.2.1.6). Genes: D1781_15030 (A0A3A1U192), D1781_15035 (A0A3A1U2L1)
  2 pyruvate + H(+) = (2S)-2-acetolactate + CO2 [RHEA:25249]
Step 2 of 4: ketol-acid reductoisomerase (NADP(+)) (EC 1.1.1.86); ketol-acid reductoisomerase [NAD(P)(+)] (EC 1.1.1.383). Genes: ilvC (D1781_15025, A0A3A1U709)
  (2R)-2,3-dihydroxy-3-methylbutanoate + NADP(+) = (2S)-2-acetolactate + NADPH + H(+) [RHEA:22068]
  (2R,3R)-2,3-dihydroxy-3-methylpentanoate + NADP(+) = (S)-2-ethyl-2-hydroxy-3-oxobutanoate + NADPH + H(+) [RHEA:13493]
Step 3 of 4: dihydroxy-acid dehydratase (EC 4.2.1.9). Genes: ilvD (D1781_15040, A0A3A1U4D3)
  (2R,3R)-2,3-dihydroxy-3-methylpentanoate = (S)-3-methyl-2-oxopentanoate + H2O [RHEA:27694]
  (2R)-2,3-dihydroxy-3-methylbutanoate = 3-methyl-2-oxobutanoate + H2O [RHEA:24809]
Step 4 of 4: branched-chain-amino-acid transaminase (EC 2.6.1.42). Genes: D1781_14960 (A0A3A1U6Z9)
  L-isoleucine + 2-oxoglutarate = (S)-3-methyl-2-oxopentanoate + L-glutamate [RHEA:24801]
  L-valine + 2-oxoglutarate = 3-methyl-2-oxobutanoate + L-glutamate [RHEA:24813]
  L-leucine + 2-oxoglutarate = 4-methyl-2-oxopentanoate + L-glutamate [RHEA:18321]
